EMBL GEMs Leptospira interrogans serovar Lai str 56601: Exchange and demand reactions
Organism: Leptospira interrogans serovar Lai str 56601
114 reactions.

Boundary reactions, extracellular space, both ways: D-Glucose; H2O; H+; L-Leucine; 3-Oxoadipate; 4-Hydroxybenzoate; L-Alanine; Chloride; Dextrin; L Arabinitol; Acetoacetate; Acetaldehyde; Acetate; Phosphate; Ammonium; Acetamide; L-Malate; D-Alanyl-D-alanine; L-Asparagine; D-Alanine; Glycine; N-Acetyl-D-glucosamine(anhydrous)N-Acetylmuramic acid; D Arabinose; Fe3+; L-Aspartate; Potassium; L-Proline; Methanol; Butanol; Butyrate (n-C4:0); Benzoate; Calcium; Choline sulfate; Citrate; Magnesium; Mn2+; Co2+; Zinc; Formate; Cold adapted KDO(2)-lipid (A); Oxalate; CO2; Cu2+; O2; L-Glutamate; Dimethyl sulfide; Dimethyl sulfoxide; D-Serine; Ethanolamine; Ethanol; H2; Fe2+; Enterochelin; Fe-enterobactin; D-Fructose; Sn-Glycero-3-phosphoethanolamine; D-Galactose; Reduced glutathione; D-Gluconate; D-Glucarate; D-Glucuronate; Glycerol 3-phosphate; D-Glyceraldehyde; Glycine betaine; Glycerol; 4-Amino-4-deoxy-L-arabinose modified core oligosaccharide lipid A (G. metallireducens, variant 1); 4-Amino-4-deoxy-L-arabinose modified core oligosaccharide lipid A (G. metallireducens, variant 2); Oxidized glutathione; Hydrogen peroxide; Guanine; Hydrogen sulfide; Hexanesulfonate; 4-Hydroxyphenylacetate; Hypoxanthine; Taurine; L-Isoleucine; Myo-Inositol; KDO(2)-lipid IV(A); Lactose; KDO(2)-lipid (A); L-Lactate; Maltoheptaose; Melibiose; Molybdate; Undecaprenyl diphosphate; NMN; Nitrite; N Ribosylnicotinamide C11H15N2O5; Nitrate; Undecaprenyl diphosphate galactose-rhamnose-mannose-abequose-acetyl; Propionate (n-C3:0); Putrescine; Pyridoxine; Pyruvate; Sulfate; L-Valine; Ribitol; Spermidine; Urea; D-Sorbitol; Sulfite; Sulfur; Sucrose; D-tartrate; Toluene; Thiosulfate; Undecaprenyl phosphate.
Boundary reactions, cytosol, leaves the system: 2-Octaprenyl-6-hydroxyphenol; 4-Hydroxy-benzyl alcohol; 5'-deoxyribose; Heme O; Lipoate (protein bound); Molybdate; Siroheme.